DNA replication in Candidatus Nitrosocosmicus oleophilus

Class: Genetic information processing. Proteins placed by automatic annotation (unreviewed entries).

Member: ribonucleoside-diphosphate reductase (EC 1.17.4.1). Genes: nrdZ (NMY3_00885, A0A654LUI5)
  a 2'-deoxyribonucleoside 5'-diphosphate + [thioredoxin]-disulfide + H2O = a ribonucleoside 5'-diphosphate + [thioredoxin]-dithiol [RHEA:23252]
